GDP-L-fucose biosynthesis I (from GDP-D-mannose)

Organism: Aegilops umbellulata
Source: Plant Reactome R-AUM-1119620

Inferred computationally, by protein orthology, from the curated rice pathway; names of forms and residue numbers follow that pathway's proteins.

Parent pathway: Carbohydrate metabolism

Steps in order:

Step 1. GDP-mannose 4,6-dehydratase
Reaction: GDP-Man [cytosol] -> H2O [cytosol] + GDP-4-dehydro-6-deoxy-D-mannose [cytoplasm]
Enzyme or catalyst: GDP-mannose 4,6-dehydratase [Golgi membrane], GDP-mannose 4,6-dehydratase activity (EC 4.2.1.47)
Where:
  GDP-Man = GDP-alpha-D-mannose(2-)
  GDP-4-dehydro-6-deoxy-D-mannose = GDP-4-dehydro-6-deoxy-alpha-D-mannose
  GDP-mannose 4,6-dehydratase = any of AeUmb.TA1851.r1.5UG0028930, AeUmb.TA1851.r1.2UG0031690, Homologues of GDP-mannose 4,6 dehydratase 2 (LOC_OS06G04620.1), AeUmb.TA1851.r1.4UG0006590, AeUmb.TA1851.r1.7UG0011460, AeUmb.TA1851.r1.4UG0032140, AeUmb.TA1851.r1.4UG0034000, AeUmb.TA1851.r1.7UG0032530, AeUmb.TA1851.r1.5UG0029840, AeUmb.TA1851.r1.4UG0032130
  Homologues of GDP-mannose 4,6 dehydratase 2 (LOC_OS06G04620.1) = any of AeUmb.TA1851.r1.7UG0039630, AeUmb.TA1851.r1.7UG0039660
Next: step 2

Step 2. GDP-L-fucose synthase
Reaction: NADPH [cytosol] + GDP-4-dehydro-6-deoxy-D-mannose [cytoplasm] -> NADP+ [cytosol] + GDP-Fuc [cytosol]
Enzyme or catalyst: AeUmb.TA1851.r1.6UG0030540 [cytosol], GDP-L-fucose synthase activity (EC 1.1.1.271)
Where:
  GDP-Fuc = GDP-L-fucose

Participating genes (12): AeUmb.TA1851.r1.2UG0031690, AeUmb.TA1851.r1.4UG0006590, AeUmb.TA1851.r1.4UG0032130, AeUmb.TA1851.r1.4UG0032140, AeUmb.TA1851.r1.4UG0034000, AeUmb.TA1851.r1.5UG0028930, AeUmb.TA1851.r1.5UG0029840, AeUmb.TA1851.r1.6UG0030540, AeUmb.TA1851.r1.7UG0011460, AeUmb.TA1851.r1.7UG0032530, AeUmb.TA1851.r1.7UG0039630, AeUmb.TA1851.r1.7UG0039660